Fatty acid beta-oxidation in Tsukamurella paurometabola DSM 20162

Class: Lipid metabolism. Proteins placed by automatic annotation (unreviewed entries).

Member: 3-hydroxyacyl-CoA dehydrogenase (EC 1.1.1.35). Genes: Tpau_4183 (D5UP43), Tpau_0342 (D5URD2)
  a (3S)-3-hydroxyacyl-CoA + NAD(+) = a 3-oxoacyl-CoA + NADH + H(+) [RHEA:22432]
